Pentose phosphate pathway in unclassified RF39 Mollicutes (metagenomic species pangenome msp_1252)
Subsystem of Gut microbiome atlas model msp_1252, a genome-scale metabolic model of unclassified RF39 Mollicutes (metagenomic species pangenome msp_1252). It holds 8 reactions.
The model file names no subsystems; reactions are grouped by the subsystem or pathway that their identifiers have in BiGG, VMH, KEGG or MetaCyc, so a group may be only a fragment of its pathway.

1. D-Ribose 1,5-phosphomutase, EC 5.4.2.2, 5.4.2.7
   Ribose 1-phosphate <=> ribose-5-phosphate  (cytosol)

2. ATP:D-ribose-5-phosphate pyrophosphotransferase, EC 2.7.6.1
   ATP + ribose-5-phosphate => AMP + PRPP  (cytosol)

3. D-Ribose-5-phosphate ketol-isomerase, EC 5.3.1.6
   ribose-5-phosphate <=> D-Ribulose5-phosphate  (cytosol)

4. D-Ribulose-5-phosphate 3-epimerase, EC 5.1.3.1
   D-Ribulose5-phosphate <=> D-Xylulose5-phosphate  (cytosol)

5. D-Xylulose 5-phosphate D-glyceraldehyde-3-phosphate-lyase, EC 4.1.2.9
   Phosphate + H+ + D-Xylulose5-phosphate => H2O + Glyceraldehyde3-phosphate + Acetylphosphate  (cytosol)

6. Sedoheptulose-7-phosphate:D-glyceraldehyde-3-phosphate, EC 2.2.1.1
   Glyceraldehyde3-phosphate + Sedoheptulose7-phosphate => ribose-5-phosphate + D-Xylulose5-phosphate  (cytosol)

7. 2-dehydro-3-deoxy-D-gluconate-6-phosphate, EC 4.1.2.14
   2-Keto-3-deoxy-6-phosphogluconate <=> Pyruvate + Glyceraldehyde3-phosphate  (cytosol)

8. glycerate kinase, EC 2.7.1.31
   ATP + Glycerate => ADP + 2-Phospho-D-glycerate  (cytosol)